A KEGG organism pathway
Organism: Amycolatopsis coloradensis (Prokaryotes > Bacteria > Actinomycetota > Amycolatopsis)
Derived from the reference map by orthology, which does not show that the pathway is active here.
Only part of this genome's gene assignments is listed here.

Reactions:
  Octadecanoyl-[acyl-carrier protein] => Oleoyl-[acyl-carrier protein]. Octadecanoyl-[acyl-carrier protein] + 2 Reduced ferredoxin + Oxygen + 2 H+ <=> Oleoyl-[acyl-carrier protein] + 2 Oxidized ferredoxin + 2 H2O (R03370, EC 1.14.19.2). Catalysed by acyl-[acyl-carrier protein] desaturase: LCL61_00825.

Name of this pathway: Biosynthesis of unsaturated fatty acids - Amycolatopsis coloradensis
KEGG pathway acor01040
Class: Metabolism > Lipid metabolism
